TRNA-queuosine biosynthesis in Rhodohalobacter mucosus

Class: tRNA modification. Proteins placed by automatic annotation (unreviewed entries).

Member: tRNA-guanosine(34) preQ1 transglycosylase (EC 2.4.2.29). Genes: tgt (DDZ15_15505, A0A316TSD7)
  7-aminomethyl-7-carbaguanine + guanosine(34) in tRNA = 7-aminomethyl-7-carbaguanosine(34) in tRNA + guanine [RHEA:24104]
Member: S-adenosylmethionine:tRNA ribosyltransferase-isomerase (EC 2.4.99.17). Genes: queA (DDZ15_16000, A0A316TKZ3), queA (DDZ15_12400, A0A316TSN5)
  7-aminomethyl-7-carbaguanosine(34) in tRNA + S-adenosyl-L-methionine = epoxyqueuosine(34) in tRNA + adenine + L-methionine + 2 H(+) [RHEA:32155]
Member: epoxyqueuosine reductase (EC 1.17.99.6). Genes: queG (DDZ15_07090, A0A316TT39)
  epoxyqueuosine(34) in tRNA + AH2 = queuosine(34) in tRNA + A + H2O [RHEA:32159]
